Protein lipoylation via endogenous pathway in Halorientalis regularis

Class: Protein modification. Proteins placed by automatic annotation (unreviewed entries).

Sub-pathway: protein N(6)-(lipoyl)lysine from octanoyl-[acyl-carrier-protein]
Step 2 of 2: lipoyl synthase (EC 2.8.1.8). Genes: lipA (SAMN05216218_102316, A0A1G7H3S0)
  [[Fe-S] cluster scaffold protein carrying a second [4Fe-4S](2+) cluster] + N(6)-octanoyl-L-lysyl-[protein] + 2 oxidized [2Fe-2S]-[ferredoxin] + 2 S-adenosyl-L-methionine + 4 H(+) = [[Fe-S] cluster scaffold protein] + N(6)-[(R)-dihydrolipoyl]-L-lysyl-[protein] + 4 Fe(3+) + 2 hydrogen sulfide + 2 5'-deoxyadenosine + 2 L-methionine + 2 reduced [2Fe-2S]-[ferredoxin] [RHEA:16585]
